Organism: Gossypium hirsutum
Source: MapMan bin assignment (PLAZA 5.0)

Genes assigned to this bin (3):
- Gohir.D08G181800
- Gohir.D03G168900
- Gohir.A08G161800

MapMan bin: Cell cycle organisation > cytokinesis > cell-plate formation > SNARE cell-plate vesicle fusion complex > Qb-SNARE component NPSN11
Identifier: 13.4.2.3.2
Parent bin: Cell cycle organisation > cytokinesis > cell-plate formation > SNARE cell-plate vesicle fusion complex
